Phospholipid metabolism in Loktanella salsilacus

Class: Lipid metabolism. Proteins placed by automatic annotation (unreviewed entries).

Member: acyl phosphate:glycerol-3-phosphate acyltransferase (EC 2.3.1.275). Genes: plsY (SAMN04488004_10579, A0A1I4DYT3)
  an acyl phosphate + sn-glycerol 3-phosphate = a 1-acyl-sn-glycero-3-phosphate + phosphate [RHEA:34075]
Member: phosphate acyltransferase (EC 2.3.1.274). Genes: plsX (SAMN04488004_106202, A0A1I4EHP9)
  a fatty acyl-[ACP] + phosphate = an acyl phosphate + holo-[ACP] [RHEA:42292]
